4-aminobutanoate degradation in Rhinopithecus roxellana

Class: Amino-acid degradation. Proteins placed by automatic annotation (unreviewed entries).

Member: succinate-semialdehyde dehydrogenase (NAD(+)) (EC 1.2.1.24); succinate-semialdehyde dehydrogenase [NAD(P)(+)] (EC 1.2.1.16). Genes: ALDH5A1 (A0A2K6NPA4)
  succinate semialdehyde + NAD(+) + H2O = succinate + NADH + 2 H(+) [RHEA:13217]
